Pathway: Nucleotide excision repair - Geobacillus genomosp. 3
KEGG pathway gjf03420
Organism: Geobacillus genomosp. 3 (Prokaryotes > Bacteria > Bacilli > Geobacillus)
Projected from a reference pathway through KEGG orthologs, so not all of it need apply to this organism.
Class: Genetic Information Processing > Replication and repair

## Genes
* M493_00495: transcription-repair coupling factor [K03723; EC 5.6.2.4]
* uvrA (M493_16090): excinuclease ABC subunit A [K03701]
* M493_16095: excinuclease ABC subunit B [K03702]
* M493_13860: excinuclease ABC subunit C [K03703]
* M493_01765: ATP-dependent DNA helicase PcrA [K03657; EC 5.6.2.4]
* M493_14160: DNA polymerase I [K02335; EC 2.7.7.7]
* M493_01770: DNA ligase LigA [K01972; EC 6.5.1.2]
* M493_07040: UvrD/REP helicase subfamily
